Organism: Galdieria sulphuraria
Source: MapMan bin assignment (Mercator4 X4, Ensembl Plants 39)

Synthase (1):
- Gasu_50190 (CDP-diacylglycerol--inositol 3-phosphatidyltransferase)

MapMan bin: Lipid metabolism > glycerolipid synthesis > phosphatidylinositol
Identifier: 5.2.6
Parent bin: Lipid metabolism > glycerolipid synthesis
Child terms with annotated genes: Lipid metabolism > glycerolipid synthesis > phosphatidylinositol > phosphatidylinositol synthase (1)
